EMBL GEMs Halobacteroides halobius DSM 5150: Lipopolysaccharide Biosynthesis / Recycling
Organism: Halobacteroides halobius DSM 5150
44 reactions and 22 genes.
The model file names no subsystems; reactions are grouped by the subsystem or pathway that their identifiers have in BiGG, VMH, KEGG or MetaCyc, so a group may be only a fragment of its pathway.

reaction | equation | compartment | EC | gene rule | PMID
KDOPS: 3-deoxy -D-manno-octulosonic -acid 8-phosphate synthase | D-Arabinose 5-phosphate + H2O + Phosphoenolpyruvate => 3-Deoxy-D-manno-octulosonate 8-phosphate + Phosphate | cytosol | 2.5.1.55 | WP_015328006.1 | -
KDOPP: 3-deoxy-manno-octulosonate-8-phosphatase | H2O + 3-Deoxy-D-manno-octulosonate 8-phosphate => 3-Deoxy-D-manno-2-octulosonate + Phosphate | cytosol | 3.1.3.45 | WP_015328004.1 | -
KDOCT2: 3-deoxy-manno-octulosonate cytidylyltransferase | CTP + 3-Deoxy-D-manno-2-octulosonate => CMP-3-deoxy-D-manno-octulosonate + Diphosphate | cytosol | 2.7.7.38 | WP_015328007.1 | -
MOAT: 3-deoxy-D-manno-octulosonic acid transferase | CMP-3-deoxy-D-manno-octulosonate + 2,3,2'3'-Tetrakis(beta-hydroxymyristoyl)-D-glucosaminyl-1,6-beta-D-glucosamine 1,4'-bisphosphate => CMP + H+ + KDO-lipid IV(A) | cytosol | 2.4.99.12 | WP_015327989.1 | -
MOAT2: 3-deoxy-D-manno-octulosonic acid transferase | CMP-3-deoxy-D-manno-octulosonate + KDO-lipid IV(A) => CMP + H+ + KDO(2)-lipid IV(A) | cytosol | 2.4.99.13 | WP_015327989.1 | -
EDTXS1: Endotoxin Synthesis (lauroyl transferase) | Dodecanoyl-ACP (n-C12:0ACP) + KDO(2)-lipid IV(A) => Acyl carrier protein + KDO(2)-lipid IV(A) with laurate | cytosol | 2.3.1.241 | WP_015328003.1 | -
UAGAAT: UDP-N-acetylglucosamine acyltransferase | (R)-3-Hydroxytetradecanoyl-[acyl-carrier protein] + UDP-N-acetyl-D-glucosamine <=> Acyl carrier protein + UDP-3-O-(3-hydroxytetradecanoyl)-N-acetylglucosamine | cytosol | 2.3.1.129 | WP_015328013.1 | -
UAGAATN: UDP-2-N-acetylglucose-2,3-diamine acyltransferase | (R)-3-Hydroxytetradecanoyl-[acyl-carrier protein] + UDP-2-N-acetylglucose-2,3-diamine <=> Acyl carrier protein + H+ + UDP-3-N-(3-hydroxytetradecanoyl)-2-N-acetylglucosediamine | cytosol | - | WP_015328013.1 | -
UHGADAN: UDP-3-N-2-N-acetylglucosediamine deacetylase | H2O + UDP-3-N-(3-hydroxytetradecanoyl)-2-N-acetylglucosediamine => Acetate + UDP-3-N-(3-hydroxytetradecanoyl)-glucose-2,3-diamine | cytosol | - | - | -
U23GAATN: UDP-3-N-(3-hydroxymyristoyl)glucosediamine 2-N-acyltransferase | (R)-3-Hydroxytetradecanoyl-[acyl-carrier protein] + UDP-3-N-(3-hydroxytetradecanoyl)-glucose-2,3-diamine => Acyl carrier protein + H+ + UDP-2,3-bis(3-hydroxytetradecanoyl)glucosediamine | cytosol | - | WP_015328027.1 | -
LPADSSN: Lipid A disaccaride synthase (glucosediaminyl) | 2,3-Bis(3-hydroxytetradecanoyl)-beta-D-glucosediamine 1-phosphate + UDP-2,3-bis(3-hydroxytetradecanoyl)glucosediamine => H+ + UDP + Lipid A Disaccharide (glucosediaminyl) | cytosol | - | WP_015328011.1 | -
TDSKN: Tetraacyldisaccharide 4'kinase (glucosediaminyl) | ATP + Lipid A Disaccharide (glucosediaminyl) => ADP + H+ + 2,3,2'3'-Tetrakis(beta-hydroxymyristoyl)-D-glucosaminyl-1,6-beta-D-glucosediaminyl 1,4'-bisphosphate | cytosol | - | WP_015328008.1 | -
MOATN: 3-deoxy-D-manno-octulosonic acid transferase (glucosediaminyl) | CMP-3-deoxy-D-manno-octulosonate + 2,3,2'3'-Tetrakis(beta-hydroxymyristoyl)-D-glucosaminyl-1,6-beta-D-glucosediaminyl 1,4'-bisphosphate => CMP + H+ + KDO-lipid IV(A) (glucosediaminyl) | cytosol | - | WP_015327989.1 | -
MOAT2N: 3-deoxy-D-manno-octulosonic acid transferase (glucosediaminyl) | CMP-3-deoxy-D-manno-octulosonate + KDO-lipid IV(A) (glucosediaminyl) => CMP + H+ + KDO(2)-lipid IV(A) (glucosediaminyl) | cytosol | - | WP_015327989.1 | -
EDTXS1N: Endotoxin Synthesis (lauroyl transferase) (glucosediaminyl) | Dodecanoyl-ACP (n-C12:0ACP) + KDO(2)-lipid IV(A) (glucosediaminyl) => Acyl carrier protein + KDO(2)-lipid IV(A) with laurate (glucosediaminyl) | cytosol | - | WP_015328003.1 | -
EDTXS2N: Endotoxin Synthesis (myristoyl transferase) (glucosediaminyl) | Myristoyl-ACP (n-C14:0ACP) + KDO(2)-lipid IV(A) with laurate (glucosediaminyl) => Acyl carrier protein + KDO(2)-lipid (A) (glucosediaminyl) | cytosol | - | - | -
HEPT1N: Heptosyltransferase I (LPS core synthesis) (glucosediaminyl) | ADP-L-glycero-D-manno-heptose + KDO(2)-lipid (A) (glucosediaminyl) => ADP + H+ + Heptosyl-kdo2-lipidA (glucosediaminyl) | cytosol | - | - | -
HEPT2N: Heptosyltransferase II (LPS core synthesis) (glucosediaminyl) | ADP-L-glycero-D-manno-heptose + Heptosyl-kdo2-lipidA (glucosediaminyl) => ADP + H+ + Heptosyl-heptosyl-kdo2-lipidA (glucosediaminyl) | cytosol | - | WP_015327988.1 | -
GLCTR4N: Glucosyltransferase (LPS core synthesis) (glucosediamine) (glucosyl-(1->4Hep1)-heptosyl-(1->3)-heptosyl-(1->5)-kdo2-lipidA) | UDPglucose + Heptosyl-heptosyl-kdo2-lipidA (glucosediaminyl) => H+ + UDP + Glucosyl-heptosyl-heptosyl-kdo2-lipidA (glucosediamine) | cytosol | - | WP_015327986.1 | -
HEPT5N: Heptosyltransferase (LPS core synthesis) (glucosediamine) (heptosyl-(1->3Hep2)-glucosyl-(1->4Hep1)-heptosyl-(1->3)-heptosyl-(1->5)-kdo2-lipidA) | ADP-L-glycero-D-manno-heptose + Glucosyl-heptosyl-heptosyl-kdo2-lipidA (glucosediamine) => ADP + H+ + Heptosyl-glucosyl-heptosyl-heptosyl-kdo2-lipidA (glucosediamine) | cytosol | - | - | -
GM2LIPAabcpp: Geobacter metallireucens modelified lipid A transport via ABC system (periplasm) | ATP [cytosol] + H2O [cytosol] + Heptosyl-glucosyl-heptosyl-heptosyl-kdo2-lipidA (glucosediamine) [cytosol] => ADP [cytosol] + H+ [cytosol] + Phosphate [cytosol] + Heptosyl-glucosyl-heptosyl-heptosyl-kdo2-lipidA (glucosediamine) [periplasm] | several | - | WP_015328010.1 | -
LA4NTGM2pp: 4-amino-4-deoxy-L-arabinotransferase (LPS lipid A modification, periplasmic face of membrane)) | Undecaprenyl phosphate-4-amino-4-deoxy-L-arabinose + Heptosyl-glucosyl-heptosyl-heptosyl-kdo2-lipidA (glucosediamine) => Undecaprenyl phosphate + 4-Amino-4-deoxy-L-arabinose modified core oligosaccharide lipid A (G. metallireducens, variant 2) | periplasm | - | - | -
GM2LIPAabctex: G. metallireducens core lipid A transport via ABC system (periplasm to extracellular) | ATP [cytosol] + H2O [cytosol] + 4-Amino-4-deoxy-L-arabinose modified core oligosaccharide lipid A (G. metallireducens, variant 2) [periplasm] => ADP [cytosol] + H+ [cytosol] + Phosphate [cytosol] + 4-Amino-4-deoxy-L-arabinose modified core oligosaccharide lipid A (G. metallireducens, variant 2) [extracellular space] | several | - | - | -
UDCPPtppi: Undecaprenyl phosphate transport (cytoplasm to periplasm) | Undecaprenyl phosphate [periplasm] => Undecaprenyl phosphate [cytosol] | several | - | - | -
USHDN: UDP-N-2,N-3-di-(3-hydroxyacyl)glucosediamine pyrophosphatase | H2O + UDP-2,3-bis(3-hydroxytetradecanoyl)glucosediamine => 2 H+ + UMP + 2,3-Bis(3-hydroxytetradecanoyl)-beta-D-glucosediamine 1-phosphate | cytosol | - | - | -
UHGADA: UDP-3-O-acetylglucosamine deacetylase | H2O + UDP-3-O-(3-hydroxytetradecanoyl)-N-acetylglucosamine => Acetate + UDP-3-O-(3-hydroxytetradecanoyl)-D-glucosamine | cytosol | 3.5.1.108 | WP_015328015.1 | -
U23GAAT: UDP-3-O-(3-hydroxymyristoyl)glucosamine acyltransferase | (R)-3-Hydroxytetradecanoyl-[acyl-carrier protein] + UDP-3-O-(3-hydroxytetradecanoyl)-D-glucosamine => Acyl carrier protein + H+ + UDP-2,3-bis(3-hydroxytetradecanoyl)glucosamine | cytosol | 2.3.1.191 | WP_015328027.1 | -
LPADSS: Lipid A disaccaride synthase | 2,3-Bis(3-hydroxytetradecanoyl)-beta-D-glucosaminyl 1-phosphate + UDP-2,3-bis(3-hydroxytetradecanoyl)glucosamine => H+ + Lipid A Disaccharide + UDP | cytosol | 2.4.1.182 | WP_015328011.1 | -
TDSK: Tetraacyldisaccharide 4'kinase | ATP + Lipid A Disaccharide => ADP + H+ + 2,3,2'3'-Tetrakis(beta-hydroxymyristoyl)-D-glucosaminyl-1,6-beta-D-glucosamine 1,4'-bisphosphate | cytosol | 2.7.1.130 | WP_015328008.1 | -
USHD: UDP-sugar hydrolase | H2O + UDP-2,3-bis(3-hydroxytetradecanoyl)glucosamine => 2 H+ + 2,3-Bis(3-hydroxytetradecanoyl)-beta-D-glucosaminyl 1-phosphate + UMP | cytosol | 3.6.1.54 | - | -
EDTXS2: Endotoxin Synthesis (myristoyl transferase) | KDO(2)-lipid IV(A) with laurate + Myristoyl-ACP (n-C14:0ACP) => Acyl carrier protein + KDO(2)-lipid (A) | cytosol | 2.3.1.243 | - | -
LIPAabcpp: Lipid A transport via ABC system (periplasm) | ATP [cytosol] + H2O [cytosol] + KDO(2)-lipid (A) [cytosol] => ADP [cytosol] + H+ [cytosol] + Phosphate [cytosol] + KDO(2)-lipid (A) [periplasm] | several | - | WP_015326518.1 or WP_015327307.1 or WP_015328010.1 | -
PETNT161pp: Phosphoethanolamine transferase (c-C16:1) | KDO(2)-lipid (A) + Phosphatidylethanolamine (dihexadec-9enoyl, n-C16:1) => 1,2-Diacyl-sn-glycerol (dihexadec-9-enoyl, n-C16:1) + Phosphoethanolamine KDO(2)-lipid (A) | periplasm | - | - | -
ENLIPAabctex: Phosphoethanolamine lipid A transport via ABC system (periplasm to extracellular) | ATP [cytosol] + H2O [cytosol] + Phosphoethanolamine KDO(2)-lipid (A) [periplasm] => ADP [cytosol] + H+ [cytosol] + Phosphate [cytosol] + Phosphoethanolamine KDO(2)-lipid (A) [extracellular space] | several | - | - | -
S7PI: Sedoheptulose 7-phosphate isomerase | Sedoheptulose 7-phosphate => D-Glycero-D-manno-heptose 7-phosphate | cytosol | 5.3.1.28 | - | -
GMHEPK: D-glycero-D-manno-heptose 7-phosphate kinase | ATP + D-Glycero-D-manno-heptose 7-phosphate => ADP + D-Glycero-D-manno-heptose 1,7-bisphosphate + H+ | cytosol | - | WP_015326474.1 or WP_015327879.1 | -
GMHEPPA: D-glycero-D-manno-heptose 1,7-bisphosphate phosphatase | D-Glycero-D-manno-heptose 1,7-bisphosphate + H2O => D-Glycero-D-manno-heptose 1-phosphate + Phosphate | cytosol | - | WP_015327294.1 or WP_015327880.1 | -
GMHEPAT: D-glycero-D-manno-hepose 1-phosphate adenyltransferase | ATP + D-Glycero-D-manno-heptose 1-phosphate + H+ => ADP-D-glycero-D-manno-heptose + Diphosphate | cytosol | 2.7.7.70 | WP_015326474.1 or WP_015327879.1 | -
AGMHE: ADP-D-glycero-D-manno-heptose epimerase | ADP-D-glycero-D-manno-heptose => ADP-L-glycero-D-manno-heptose | cytosol | 5.1.3.20 | - | -
UACGAMDH: UDP-N-acetylglucosamine 3-dehydrogenase, NAD-dependent | NAD+ + UDP-N-acetyl-D-glucosamine <=> H+ + NADH + UDP-2-acetamido-2-deoxy-alpha-D-ribo-hexopyranos-3-ulose | cytosol | - | - | -
UACGAMOAT: UDP-2-acetamido-2-deoxy-alpha-D-ribo-hexopyranos-3-ulose 3-aminotransferase | L-Glutamate + UDP-2-acetamido-2-deoxy-alpha-D-ribo-hexopyranos-3-ulose <=> 2-Oxoglutarate + UDP-2-N-acetylglucose-2,3-diamine | cytosol | - | WP_015327844.1 | -
UDPKAAT: UDP-4''-ketopentose:UDP-4-amino-4-deoxy-L-arabinose aminotransferase | L-Glutamate + UDP-4-keto-pyranose <=> 2-Oxoglutarate + Uridine 5''-diphospho-{beta}-4-deoxy-4-amino-L-arabinose | cytosol | 2.6.1.87 | WP_041607844.1 | -
UDPGDC: UDP-glucuronate C-4'' decarboxylase | NAD+ + UDP-D-glucuronate => CO2 + NADH + UDP-4-keto-pyranose | cytosol | 1.1.1.305 | WP_015327828.1 | -
ULA4Ntppi: Transport (cytoplasm to periplasm) | Undecaprenyl phosphate-4-amino-4-deoxy-L-arabinose [cytosol] => Undecaprenyl phosphate-4-amino-4-deoxy-L-arabinose [periplasm] | several | - | - | -